Organism: Lotus japonicus
Source: MapMan bin assignment (MapMan store resource 543)

Genes assigned to this bin (1):
- lotjagi1g1v0557300

MapMan bin: Chromatin organisation > histone chaperone activities > histone chaperone (ASF1)
Identifier: 12.2.4
Parent bin: Chromatin organisation > histone chaperone activities
